# Sulfur relay system - Runella sp. SP2
KEGG pathway rup04122
Organism: Runella sp. SP2 (Prokaryotes > Bacteria > Bacteroidota > Runella)
Projected from a reference pathway through KEGG orthologs, so not all of it need apply to this organism.
Class: Genetic Information Processing > Folding, sorting and degradation

Ubiquitin and ubiquitin-like proteins (Ubls) are signalling messengers that control many cellular functions, such as cell proliferation, apoptosis, and DNA repair. It is suggested that Ub-protein modification evolved from prokaryotic sulfurtransfer systems. Molybdenum cofactor (Moco) and thiamin are sulfur-containing cofactors whose biosynthesis includes a key sulfur transfer step that uses unique sulfur carrier proteins, MoaD and ThiS. Ubiquitin, MoaD, and ThiS are all structurally related proteins whose C-termini are activated through adenylation by homologous E1-like enzymes. s2T biosynthesis may share similar chemistry with Moco and thiamin synthesis. In Saccharomyces cerevisiae, Urm1 and Uba4 function as part of a ubl protein conjugation system, though they have sequence homology to bacterial sulfur-transfer enzymes and the ability to function in sulfur transfer.

Interactions and regulation (reference wiring, genes placed by orthology)
* Key: -> activation, -| inhibition, => induced expression, =| repressed expression, --- binding, -+- dissociation, ..> indirect effect, -/- lost interaction, ... state change.
* DTQ70_11930 [moaD] --- DTQ70_15570 [moeZR]
* DTQ70_11930 [moaD] -> DTQ70_09820 [MOCS2B]
* DTQ70_12440 [iscS]/DTQ70_25230 [iscS]/DTQ70_01855 [iscS] -> DTQ70_15570 [moeZR]

Genes
* DTQ70_12440: cysteine desulfurase [K04487; EC 2.8.1.7]
* DTQ70_25230: cysteine desulfurase [K04487; EC 2.8.1.7]
* DTQ70_01855: aminotransferase class V-fold PLP-dependent enzyme [K04487; EC 2.8.1.7]
* DTQ70_14985: tRNA 2-thiouridine(34) synthase MnmA [K00566; EC 2.8.1.13]
* DTQ70_09820: molybdenum cofactor biosynthesis protein MoaE [K03635; EC 2.8.1.12]
* moaA (DTQ70_00860): GTP 3',8-cyclase MoaA [K03639; EC 4.1.99.22]
* DTQ70_11930: MoaD/ThiS family protein [K03636]
* DTQ70_15570: molybdopterin-synthase adenylyltransferase MoeB [K21147; EC 2.7.7.80, 2.7.7.-, 2.8.1.11, 2.8.1.-]
* moaC (DTQ70_20170): cyclic pyranopterin monophosphate synthase MoaC [K03637; EC 4.6.1.17]
* DTQ70_09515: molybdopterin adenylyltransferase [K03831; EC 2.7.7.75]
